Organism: Juglans regia. Proteins placed by automatic annotation (unreviewed entries).

Sub-pathway: (S)-tetrahydrodipicolinate from L-aspartate
Step 1 of 4: aspartate kinase (EC 2.7.2.4). Genes: LOC109001299 (A0A2I4FQY4), LOC109015548 (A0A2I4HBM6), LOC109005503 (A0A6P9EH13)
  L-aspartate + ATP = 4-phospho-L-aspartate + ADP [RHEA:23776]
Step 1 of 4: aspartate kinase (EC 2.7.2.4); homoserine dehydrogenase (EC 1.1.1.3). Genes: LOC109001407 (A0A2I4FRD3), LOC108998779 (A0A6P9ESY3)
  L-aspartate + ATP = 4-phospho-L-aspartate + ADP [RHEA:23776]
  L-homoserine + NADP(+) = L-aspartate 4-semialdehyde + NADPH + H(+) [RHEA:15761]
Step 2 of 4: aspartate-semialdehyde dehydrogenase (EC 1.2.1.11). Genes: LOC108986474 (A0A2I4E5H5)
  L-aspartate 4-semialdehyde + phosphate + NADP(+) = 4-phospho-L-aspartate + NADPH + H(+) [RHEA:24284]
Step 3 of 4: 4-hydroxy-tetrahydrodipicolinate synthase (EC 4.3.3.7). Genes: LOC108980477 (A0A2I4DII9), LOC109010324 (A0A2I4GRZ4)
  L-aspartate 4-semialdehyde + pyruvate = (2S,4S)-4-hydroxy-2,3,4,5-tetrahydrodipicolinate + H2O + H(+) [RHEA:34171]

Sub-pathway: DL-2,6-diaminopimelate from LL-2,6-diaminopimelate
Step 1 of 1: diaminopimelate epimerase (EC 5.1.1.7). Genes: LOC109009639 (A0A6P9EPR5)
  (2S,6S)-2,6-diaminopimelate = meso-2,6-diaminopimelate [RHEA:15393]

Pathway: L-lysine biosynthesis via DAP pathway (amino-acid biosynthesis) in Juglans regia.
